Organism: Paenibacillus prosopidis. Proteins placed by automatic annotation (unreviewed entries).

Sub-pathway: allantoate from (S)-allantoin
Step 1 of 1: allantoinase (EC 3.5.2.5). Genes: allB (DFP97_107137, A0A368W288)
  (S)-allantoin + H2O = allantoate + H(+) [RHEA:17029]

Pathway: (S)-allantoin degradation (nitrogen metabolism) in Paenibacillus prosopidis.
